Organism: Eragrostis tef
Source: PlantRegMap
Method: promoter motif matches that lie in conserved elements or pass the FunTFBS conservation filter

Targets with a functional binding site (FunTFBS) (9):
maker-scaffold10390-snap-gene-0.23 maker-scaffold1561-augustus-gene-0.31 maker-scaffold1872-snap-gene-1.35 maker-scaffold193-snap-gene-0.37 maker-scaffold4414-augustus-gene-0.39 maker-scaffold5635-augustus-gene-1.19 maker-scaffold7931-snap-gene-1.51 snap_masked-scaffold1402-abinit-gene-1.26 snap_masked-scaffold7058-abinit-gene-0.10

Targets with a motif in a conserved element (58):
augustus_masked-scaffold150-abinit-gene-0.6, augustus_masked-scaffold3280-abinit-gene-1.6, augustus_masked-scaffold466-abinit-gene-1.8, maker-scaffold10284-snap-gene-0.49, maker-scaffold10559-snap-gene-0.36, maker-scaffold106-snap-gene-1.36, maker-scaffold10921-snap-gene-0.10, maker-scaffold11190-augustus-gene-1.12, maker-scaffold11293-augustus-gene-0.30, maker-scaffold1283-augustus-gene-0.27, maker-scaffold1291-augustus-gene-0.23, maker-scaffold13239-augustus-gene-0.25, maker-scaffold167-snap-gene-0.19, maker-scaffold2025-snap-gene-0.32, maker-scaffold203-snap-gene-1.40, maker-scaffold2045-snap-gene-0.45, maker-scaffold2340-augustus-gene-1.28, maker-scaffold2381-augustus-gene-0.36, maker-scaffold263-snap-gene-1.37, maker-scaffold2633-augustus-gene-0.15, maker-scaffold2705-augustus-gene-1.26, maker-scaffold2724-augustus-gene-0.47, maker-scaffold2910-augustus-gene-3.34, maker-scaffold2958-augustus-gene-1.25, maker-scaffold3250-snap-gene-0.36,
maker-scaffold3352-snap-gene-0.26, maker-scaffold3530-snap-gene-0.15, maker-scaffold3574-augustus-gene-0.15, maker-scaffold389-augustus-gene-1.38, maker-scaffold3977-augustus-gene-0.9, maker-scaffold4209-snap-gene-0.21, maker-scaffold426-augustus-gene-1.33, maker-scaffold4428-augustus-gene-0.32, maker-scaffold4578-snap-gene-1.11, maker-scaffold5014-augustus-gene-0.35, maker-scaffold5321-augustus-gene-0.28, maker-scaffold5469-augustus-gene-0.10, maker-scaffold5626-snap-gene-0.13, maker-scaffold58-augustus-gene-0.34, maker-scaffold585-augustus-gene-0.35, maker-scaffold5995-snap-gene-1.44, maker-scaffold616-augustus-gene-3.28, maker-scaffold6238-augustus-gene-1.14, maker-scaffold635-augustus-gene-0.36, maker-scaffold635-snap-gene-0.43, maker-scaffold6672-augustus-gene-0.27, maker-scaffold6774-augustus-gene-1.31, maker-scaffold6887-augustus-gene-0.34, maker-scaffold711-augustus-gene-1.15, maker-scaffold739-snap-gene-0.29,
maker-scaffold7500-augustus-gene-0.46, maker-scaffold7591-snap-gene-0.42, snap_masked-scaffold1232-abinit-gene-0.24, snap_masked-scaffold17555-abinit-gene-0.14, snap_masked-scaffold3116-abinit-gene-2.20, snap_masked-scaffold3180-abinit-gene-1.21, snap_masked-scaffold5167-abinit-gene-0.14, snap_masked-scaffold8418-abinit-gene-0.3

Regulon: augustus_masked-scaffold474-abinit-gene-1.4 targets
